Ether lipid metabolism in Oncorhynchus tshawytscha
Subsystem of 74940 (GEMsforTrophicLevels), a genome-scale metabolic model of Oncorhynchus tshawytscha. It holds 16 reactions and 89 genes.

1. HMR_0703, EC 1.2.1.2
   2 H+ + 2 NADPH + palmitoyl-CoA => CoA + hexadecanol + 2 NADP+  (peroxisome)
   Genes: si:dkey-97m3.1 or LOC112217058 or far1 or LOC112252605
   Evidence: PMID 15220348

2. HMR_0706, EC 2.3.1.42
   1-palmitoyl-dihydroxyacetone-phosphate + hexadecanol => GO3P + H+ + palmitate  (peroxisome)
   Genes: gnpat or gnpat2
   Evidence: PMID 10215861, 10692424, 10415121

3. HMR_0705, EC 2.3.1.42
   DHAP + palmitoyl-CoA => 1-palmitoyl-dihydroxyacetone-phosphate + CoA  (peroxisome)
   Genes: gnpat or gnpat2
   Evidence: PMID 10215861, 9536089, 11237722, 8186247

4. HMR_0708, EC 2.3.1.42
   GO3P + H+ + NADPH => 1-hexadecylglycerol-3-phosphate + NADP+  (cytosol)
   Genes: gnpat or gnpat2
   Evidence: PMID 2335525

5. HMR_7598, EC 3.1.3.4
   2-acyl-1-alkyl-sn-glycero-3-phosphate + H2O => 1-alkyl-2-acylglycerol + Pi  (cytosol)
   Genes: ENSOTSG00005003140 or LOC112255733 or ENSOTSG00005004937 or LOC112214250 or LOC121838630 or ENSOTSG00005011917 or plppr4a or LOC112262204 or LOC112246209 or LOC112215660 or LOC112226758 or LOC112223276 or LOC112262613 or LOC112249694 or plpp5 or ENSOTSG00005023842 or LOC112227965 or LOC112261089 or plppr3b or ENSOTSG00005030453 or LOC112252109 or LOC112251092 or LOC112250889 or LOC112260676 or LOC112248794 or LOC112253506 or LOC112219678

6. HMR_7600, EC 2.7.8.2
   1-alkyl-2-acylglycerol + CDP-choline => 1-radyl-2-acyl-sn-glycero-3-phosphocholine + CMP + H+  (cytosol)
   Genes: chpt1 or LOC112214209 or LOC112215942 or LOC112244891 or LOC112254870 or LOC112221579

7. HMR_7615, EC 3.1.1.4
   1-radyl-2-acyl-sn-glycero-3-phosphocholine + H2O => 1-organyl-2-lyso-sn-glycero-3-phosphocholine + H+ + fatty acid pool  (cytosol)
   Genes: ENSOTSG00005001025 or LOC112262268 or ENSOTSG00005007694 or ENSOTSG00005007696 or ENSOTSG00005013059 or pla2g12b or LOC112227067 or LOC112239756 or LOC112248394 or ENSOTSG00005023550 or LOC112250949 or ENSOTSG00005027350 or pla2g4ab or ENSOTSG00005027816 or LOC112223948 or LOC112250504 or LOC112225840 or LOC112264002 or ENSOTSG00005031044 or ENSOTSG00005035595 or ENSOTSG00005039725 or ENSOTSG00005042681 or LOC112233520 or ENSOTSG00005044354 or ENSOTSG00005044959 or ENSOTSG00005047743

8. HMR_7614, EC 2.3.1.23
   1-organyl-2-lyso-sn-glycero-3-phosphocholine + acyl-CoA pool => 1-radyl-2-acyl-sn-glycero-3-phosphocholine + CoA  (cytosol)
   Genes: ENSOTSG00005000234 or ENSOTSG00005006159 or ENSOTSG00005009183 or LOC112259741 or LOC112236980 or LOC112238109 or ENSOTSG00005021076 or ENSOTSG00005024179 or ENSOTSG00005034112 or LOC121846390 or LOC112229585 or LOC112214559

9. HMR_7604, EC 2.7.8.1
   1-alkenyl-2-acylglycerol + CDP-ethanolamine <=> CMP + H+ + O-1-alk-1-enyl-2-acyl-sn-glycero-3-phosphoethanolamine  (cytosol)
   Genes: LOC112215942 or selenoi or LOC112244891 or LOC112254870 or LOC112221579

10. HMR_7603, EC 3.1.1.4
   H2O + O-1-alk-1-enyl-2-acyl-sn-glycero-3-phosphoethanolamine => 1-(1-alkenyl)-sn-glycero-3-phosphoethanolamine + H+ + fatty acid pool  (cytosol)
   Genes: ENSOTSG00005001025 or LOC112262268 or ENSOTSG00005007694 or ENSOTSG00005007696 or ENSOTSG00005013059 or pla2g12b or LOC112227067 or LOC112239756 or LOC112248394 or ENSOTSG00005023550 or LOC112250949 or ENSOTSG00005027350 or pla2g4ab or ENSOTSG00005027816 or LOC112223948 or LOC112250504 or LOC112225840 or LOC112264002 or ENSOTSG00005031044 or ENSOTSG00005035595 or ENSOTSG00005039725 or ENSOTSG00005042681 or LOC112233520 or ENSOTSG00005044354 or ENSOTSG00005044959 or ENSOTSG00005047743

11. HMR_7602, EC 2.3.1.23
   1-(1-alkenyl)-sn-glycero-3-phosphoethanolamine + acyl-CoA pool => CoA + O-1-alk-1-enyl-2-acyl-sn-glycero-3-phosphoethanolamine  (cytosol)
   Genes: ENSOTSG00005000234 or ENSOTSG00005006159 or ENSOTSG00005009183 or LOC112259741 or LOC112236980 or LOC112238109 or ENSOTSG00005021076 or ENSOTSG00005024179 or ENSOTSG00005034112 or LOC121846390 or LOC112229585 or LOC112214559

12. HMR_7605, EC 3.1.4.4
   H2O + O-1-alk-1-enyl-2-acyl-sn-glycero-3-phosphoethanolamine => 2-acyl-1-(1-alkenyl)-sn-glycero-3-phosphate + ethanolamine + H+  (cytosol)
   Genes: LOC112266777 or LOC112265125 or LOC112257772 or LOC112256637 or LOC112261843 or ENSOTSG00005018385 or ENSOTSG00005024902 or ENSOTSG00005038435 or LOC112228633

13. HMR_7606, EC 3.1.4.38
   1-(1-alkenyl)-sn-glycero-3-phosphoethanolamine + H2O => 1-(1-alkenyl)-sn-glycerol + ethanolamine-phosphate + H+  (cytosol)
   Genes: ENSOTSG00005045478

14. HMR_7607, EC 3.1.4.39
   1-(1-alkenyl)-sn-glycero-3-phosphoethanolamine + H+ + H2O => 1-(1-alkenyl)-sn-glycero-3-phosphate + ethanolamine  (cytosol)
   Genes: LOC112243811

15. HMR_7610, EC 2.7.8.2
   1-alkyl-2-acetyl-sn-glycerol + CDP-choline <=> 2-acetyl-1-alkyl-sn-glycero-3-phosphocholine + CMP + H+  (cytosol)
   Genes: chpt1 or LOC112214209 or LOC112215942 or LOC112244891 or LOC112254870 or LOC112221579

16. fatty acyl-CoA reduction
   2 H+ + 2 NADPH + acyl-CoA pool => CoA + 2 NADP+ + Hydroxy Alkyl Chain  (peroxisome)
   Genes: si:dkey-97m3.1 or LOC112217058 or far1 or LOC112252605

Genes: si:dkey-97m3.1, LOC112217058, far1, LOC112252605, gnpat, gnpat2, ENSOTSG00005003140, LOC112255733, ENSOTSG00005004937, LOC112214250, LOC121838630, ENSOTSG00005011917, plppr4a, LOC112262204, LOC112246209, LOC112215660, LOC112226758, LOC112223276, LOC112262613, LOC112249694, plpp5, ENSOTSG00005023842, LOC112227965, LOC112261089, plppr3b, ENSOTSG00005030453, LOC112252109, LOC112251092, LOC112250889, LOC112260676, LOC112248794, LOC112253506, LOC112219678, chpt1, LOC112214209, LOC112215942, LOC112244891, LOC112254870, LOC112221579, ENSOTSG00005000234, ENSOTSG00005006159, ENSOTSG00005009183, LOC112259741, LOC112236980, LOC112238109, ENSOTSG00005021076, ENSOTSG00005024179, ENSOTSG00005034112, LOC121846390, LOC112229585, LOC112214559, ENSOTSG00005001025, LOC112262268, ENSOTSG00005007694, ENSOTSG00005007696, ENSOTSG00005013059, pla2g12b, LOC112227067, LOC112239756, LOC112248394, ENSOTSG00005023550, LOC112250949, ENSOTSG00005027350, pla2g4ab, ENSOTSG00005027816, LOC112223948, LOC112250504, LOC112225840, LOC112264002, ENSOTSG00005031044, ENSOTSG00005035595, ENSOTSG00005039725, ENSOTSG00005042681, LOC112233520, ENSOTSG00005044354, ENSOTSG00005044959, ENSOTSG00005047743, selenoi, LOC112266777, LOC112265125, LOC112257772, LOC112256637, LOC112261843, ENSOTSG00005018385, ENSOTSG00005024902, ENSOTSG00005038435, LOC112228633, ENSOTSG00005045478, LOC112243811